AMP biosynthesis via de novo pathway in Acetoanaerobium sticklandii DSM 519

Class: Purine metabolism. Proteins placed by automatic annotation (unreviewed entries).

Sub-pathway: AMP from IMP
Step 1 of 2: adenylosuccinate synthase (EC 6.3.4.4). Genes: purA (CLOST_2562, E3PVX4)
  IMP + L-aspartate + GTP = N(6)-(1,2-dicarboxyethyl)-AMP + GDP + phosphate + 2 H(+) [RHEA:15753]
Step 2 of 2: adenylosuccinate lyase (EC 4.3.2.2). Genes: ADSL (CLOST_1238, E3PY43)
  (2S)-2-[5-amino-1-(5-phospho-beta-D-ribosyl)imidazole-4-carboxamido]succinate = 5-amino-1-(5-phospho-beta-D-ribosyl)imidazole-4-carboxamide + fumarate [RHEA:23920]
  N(6)-(1,2-dicarboxyethyl)-AMP = fumarate + AMP [RHEA:16853]
